Aromatic amino acid biosynthesis in Pyruvatibacter mobilis CGMCC 1.15125

Genome GCF_012848855.1 (Alphaproteobacteria); 17 of 23 orthologous groups present.

- AroG2, 3-deoxy-D-arabino-heptulosonate 7-phosphate (DAHP) synthase (COG3200; EC 2.5.1.54): HG718_RS08595 (WP_160587431.1, 460 aa)
- AroB, 3-dehydroquinate synthetase (COG0337; EC 4.2.3.4): HG718_RS00945 (WP_160586657.1, 381 aa)
- AroQ, 3-dehydroquinate dehydratase (COG0757; EC 4.2.1.10): HG718_RS08085 (WP_027840127.1, 154 aa)
- AroE, Shikimate 5-dehydrogenase (COG0169; EC 1.1.1.25): HG718_RS13505 (WP_160587136.1, 292 aa)
- AroK, Shikimate kinase (COG0703; EC 2.7.1.71): HG718_RS00950 (WP_160586658.1, 189 aa)
- AroA, 5-enolpyruvylshikimate-3-phosphate synthase (COG0128; EC 2.5.1.19): HG718_RS12090 (WP_160586930.1, 460 aa)
- AroC, Chorismate synthase (COG0082; EC 4.2.3.5): HG718_RS09720 (WP_160588194.1, 377 aa)
- PheA, Chorismate mutase (COG1605; EC 5.4.99.5): HG718_RS00210 (WP_160586532.1, 322 aa), HG718_RS03820 (WP_027839919.1, 108 aa)
- PheA2, Prephenate dehydratase (COG0077; EC 4.2.1.51): HG718_RS12550 (WP_160586997.1, 291 aa)
- TyrA, Prephenate dehydrogenase (COG0287; EC 1.3.1.12): HG718_RS00220 (WP_160586534.1, 319 aa)
- TrpE, Anthranilate/para-aminobenzoate synthases component I (COG0147): HG718_RS00135 (WP_160586521.1, 452 aa), HG718_RS07470 (WP_027843684.1, 505 aa)
- PabA, Anthranilate/para-aminobenzoate synthase component II (glutamine amidotransferase) (COG0512): HG718_RS00130 (WP_160586520.1, 202 aa), HG718_RS07480 (WP_160587583.1, 200 aa)
- TrpD, Anthranilate phosphoribosyltransferase glycosyltransferase domain (COG0547; EC 2.4.2.18): HG718_RS07485 (WP_160587582.1, 338 aa)
- TrpF, Phosphoribosylanthranilate isomerase (COG0135; EC 5.3.1.24): HG718_RS12040 (WP_160586925.1, 216 aa)
- TrpC, Indole-3-glycerol phosphate synthase (COG0134; EC 4.1.1.48): HG718_RS07490 (WP_160587581.1, 264 aa)
- TrpA, Tryptophan synthase alpha chain (COG0159; EC 4.2.1.20): HG718_RS12030 (WP_160586923.1, 274 aa)
- TrpB, Tryptophan synthase beta chain (COG0133; EC 4.2.1.20): HG718_RS12035 (WP_160586924.1, 411 aa)
Not found in this genome: AroGA (COG2876), AroG1 (COG0722), AroD (COG0710), AroK2 (COG1685), AroH (COG4401), TrpB2 (COG1350)
